Fructose and mannose metabolism - Sinorhizobium chiapasense
KEGG pathway schp00051
Organism: Sinorhizobium chiapasense (Prokaryotes > Bacteria > Alphaproteobacteria > Sinorhizobium)
Derived from the reference map by orthology, which does not show that the pathway is active here.
Class: Metabolism > Carbohydrate metabolism

## GDP-Man biosynthesis, Fru-6P => GDP-Man (module M01000, complete in this genome)
(1) D-Fructose 6-phosphate <=> D-Mannose 6-phosphate. D-Mannose 6-phosphate <=> D-Fructose 6-phosphate (R00772, EC 5.3.1.8). Catalysed by mannose-6-phosphate isomerase: pmi (RB548_16815).
(2) D-Mannose 6-phosphate <=> D-Mannose 1-phosphate (R01818, EC 5.4.2.8). Catalysed by phosphomannomutase: RB548_29810, RB548_30515.
(3) D-Mannose 1-phosphate => GDP-mannose. GTP + D-Mannose 1-phosphate <=> Diphosphate + GDP-mannose (R00885, EC 2.7.7.13). Catalysed by mannose-1-phosphate guanylyltransferase: RB548_29815, RB548_30510.

## Further reactions
- D-Fructose => D-Fructose 6-phosphate. ATP + D-Fructose <=> ADP + D-Fructose 6-phosphate (R00760, EC 2.7.1.4). Catalysed by fructokinase: RB548_00610, RB548_16825.
- D-Fructose 1,6-bisphosphate => D-Fructose 6-phosphate. D-Fructose 1,6-bisphosphate + H2O <=> D-Fructose 6-phosphate + Orthophosphate (R00762, EC 3.1.3.11). Catalysed by fructose-1,6-bisphosphatase I: RB548_31655.
- D-Fructose 6-phosphate <=> D-Fructose 1,6-bisphosphate. Diphosphate + D-Fructose 6-phosphate <=> Orthophosphate + D-Fructose 1,6-bisphosphate (R00764, EC 2.7.1.90). Catalysed by diphosphate-dependent phosphofructokinase: RB548_12590.
- D-Fructose 1,6-bisphosphate <=> D-Glyceraldehyde 3-phosphate. D-Fructose 1,6-bisphosphate <=> Glycerone phosphate + D-Glyceraldehyde 3-phosphate (R01068, EC 4.1.2.13). Catalysed by fructose-bisphosphate aldolase, class I: RB548_15530; fructose-bisphosphate aldolase, class II: fba (RB548_28855), fba (RB548_31670).
- D-Glyceraldehyde 3-phosphate <=> Glycerone phosphate (R01015, EC 5.3.1.1). Catalysed by triosephosphate isomerase (TIM): tpiA (RB548_06390).
- D-Fructose 1-phosphate <=> Glycerone phosphate + D-Glyceraldehyde (R02568, EC 4.1.2.13). Catalysed by fructose-bisphosphate aldolase, class I: RB548_15530; fructose-bisphosphate aldolase, class II: fba.
- D-Mannose => D-Mannose 6-phosphate. Protein N(pi)-phospho-L-histidine + D-Mannose <=> Protein histidine + D-Mannose 6-phosphate (R02630, EC 2.7.1.191). Catalysed by mannose PTS system EIIA component: RB548_18660.
- L-Rhamnose <=> L-Rhamnulose (R02437, EC 5.3.1.14). Catalysed by L-rhamnose isomerase / sugar isomerase: rhaI (RB548_01270).
- 2,4-Diketo-3-deoxy-L-fuconate => (S)-Lactate. 2,4-Diketo-3-deoxy-L-fuconate + H2O <=> (S)-Lactate + Pyruvate (R10691, EC 3.7.1.26). Catalysed by 2,4-didehydro-3-deoxy-L-rhamnonate hydrolase: RB548_25920.
- D-Sorbitol <=> D-Fructose. D-Sorbitol + NAD+ <=> D-Fructose + NADH + H+ (R00875, EC 1.1.1.-). Catalysed by galactitol 2-dehydrogenase / sorbitol dehydrogenase: RB548_14215.
- alpha-D-Glucose <=> D-Fructose (R00878, EC 5.3.1.5). Catalysed by xylose isomerase: xylA (RB548_16225).
- L-Fucose => L-Fucono-1,5-lactone. L-Fucose + NAD+ <=> L-Fucono-1,5-lactone + NADH + H+ (R08926, EC 1.1.1.122). Catalysed by D-threo-aldose 1-dehydrogenase: RB548_18550, RB548_21305, RB548_28535.
- L-Fucono-1,5-lactone => L-Fuconate. L-Fucono-1,5-lactone + H2O <=> L-Fuconate (R10689, EC 3.1.1.120). Catalysed by L-fucono-1,5-lactonase: RB548_18575.
- 2-Dehydro-3-deoxy-L-fuconate => 2,4-Diketo-3-deoxy-L-fuconate. 2-Dehydro-3-deoxy-L-fuconate + NAD+ <=> 2,4-Diketo-3-deoxy-L-fuconate + NADH + H+ (R10690, EC 1.1.1.434). Catalysed by 2-dehydro-3-deoxy-L-fuconate 4-dehydrogenase: RB548_16410.
- alpha-L-Fucopyranose <=> beta-L-Fucopyranose (R10764, EC 5.1.3.29). Catalysed by L-fucose mutarotase: RB548_00570, RB548_29380.
- Mannitol <=> D-Fructose. Mannitol + NAD+ <=> D-Fructose + NADH + H+ (R00868, EC 1.1.1.67). Catalysed by mannitol 2-dehydrogenase: RB548_14210.
- D-Mannitol 1-phosphate <=> Mannitol. D-Mannitol 1-phosphate + H2O <=> Mannitol + Orthophosphate (R02167, EC 3.1.3.22). Catalysed by mannitol-1-/sugar-/sorbitol-6-phosphatase: RB548_28735.

## Modules complete in this genome
- GDP-Man biosynthesis, Fru-6P => GDP-Man (M01000)
